# RNA polymerase - Pectobacterium polonicum
KEGG pathway ppoo03020
Organism: Pectobacterium polonicum (Prokaryotes > Bacteria > Enterobacteria > Pectobacterium)
Projected from a reference pathway through KEGG orthologs, so not all of it need apply to this organism.
Only part of this genome's gene assignments is listed here.
Class: Genetic Information Processing > Transcription

## Genes
* rpoA (LW347_19320): DNA-directed RNA polymerase subunit alpha [K03040; EC 2.7.7.6]
* rpoB (LW347_01335): DNA-directed RNA polymerase subunit beta [K03043; EC 2.7.7.6]
* rpoC (LW347_01340): DNA-directed RNA polymerase subunit beta' [K03046; EC 2.7.7.6]
* rpoZ (LW347_21400): DNA-directed RNA polymerase subunit omega [K03060; EC 2.7.7.6]
